EMBL GEMs Legionella drancourtii LLAP12: Cysteine Metabolism
Organism: Legionella drancourtii LLAP12
11 reactions and 12 genes.
The model file names no subsystems; reactions are grouped by the subsystem or pathway that their identifiers have in BiGG, VMH, KEGG or MetaCyc, so a group may be only a fragment of its pathway.

1. Alanyl aminopeptidase (cys-gly) (AMPTASECG), EC 3.4.13.18
   Cys-Gly + H2O → L-Cysteine + Glycine  (cytosol)
   Genes: WP_006872515.1 or WP_006872518.1 or WP_006872622.1 or WP_006872777.1

2. Cysteine synthase  Thiosulfate (AHSERL4), EC 2.5.1.47, 2.5.1.49, 4.2.99.8
   O-Acetyl-L-serine + Reduced thioredoxin + Thiosulfate ⇌ Acetate + L-Cysteine + H+ + Sulfite + Oxidized thioredoxin  (cytosol)

3. Cysteine Desulfhydrase (CYSDS), EC 4.4.1.8
   L-Cysteine + H2O → Hydrogen sulfide + Ammonium + Pyruvate  (cytosol)
   Genes: WP_006869687.1

4. Cysteine desulfurase (CYSDSF)
   L-Cysteine → L-Alanine + Sulfur  (cytosol)
   Genes: WP_006872777.1

5. Sulfate adenyltransferase (SADT2), EC 2.7.7.4
   ATP + GTP + H2O + Sulfate → Adenosine 5'-phosphosulfate + GDP + Phosphate + Diphosphate  (cytosol)
   Genes: WP_006872232.1

6. Adenylyl-sulfate kinase (ADSK), EC 2.7.1.25
   Adenosine 5'-phosphosulfate + ATP → ADP + H+ + 3'-Phosphoadenylyl sulfate  (cytosol)
   Genes: WP_006870236.1

7. Phosphoadenylyl-sulfate reductase (thioredoxin) (PAPSR), EC 1.8.4.8
   3'-Phosphoadenylyl sulfate + Reduced thioredoxin → 2 H+ + Adenosine 3',5'-bisphosphate + Sulfite + Oxidized thioredoxin  (cytosol)
   Genes: WP_006869411.1

8. 3',5'-bisphosphate nucleotidase (BPNT), EC 3.1.3.7
   H2O + Adenosine 3',5'-bisphosphate → AMP + Phosphate  (cytosol)

9. Phosphoadenylyl-sulfate reductase (glutaredoxin) (PAPSR2), EC 1.8.4.8
   Glutaredoxin (reduced) + 3'-Phosphoadenylyl sulfate → Glutaredoxin (oxidized) + 2 H+ + Adenosine 3',5'-bisphosphate + Sulfite  (cytosol)
   Genes: WP_006869439.1 or WP_006870596.1

10. Serine O-acetyltransferase (SERAT), EC 2.3.1.30
   Acetyl-CoA + L-Serine ⇌ O-Acetyl-L-serine + Coenzyme A  (cytosol)
   Genes: WP_006871987.1

11. O-acetyl-L-serine sulfhydrylase (SLCYSS), EC 2.5.1.47
   O-Acetyl-L-serine + Thiosulfate → Acetate + S-Sulfo-L-cysteine  (cytosol)
   Genes: WP_006872764.1